Organism: Selaginella moellendorffii
Source: MapMan bin assignment (PLAZA 5.0)

Genes assigned to this bin (2):
- SMO331G0038
- SMO145G0216

MapMan bin: Photosynthesis > photophosphorylation > chlororespiration > NADH dehydrogenase-like (NDH) complex > assembly and maintenance > Cpn60 chaperonin heterodimer > subunit alpha
Identifier: 1.1.8.1.6.2.1
Parent bin: Photosynthesis > photophosphorylation > chlororespiration > NADH dehydrogenase-like (NDH) complex > assembly and maintenance > Cpn60 chaperonin heterodimer
